L-histidine biosynthesis in Kosakonia cowanii JCM 10956 = DSM 18146

Class: Amino-acid biosynthesis. Proteins placed by automatic annotation (unreviewed entries).

Sub-pathway: L-histidine from 5-phospho-alpha-D-ribose 1-diphosphate
Step 1 of 9: ATP phosphoribosyltransferase (EC 2.4.2.17). Genes: hisG (BWI95_19960, A0A807LN09)
  1-(5-phospho-beta-D-ribosyl)-ATP + diphosphate = 5-phospho-alpha-D-ribose 1-diphosphate + ATP [RHEA:18473]
Step 3 of 9: phosphoribosyl-AMP cyclohydrolase (EC 3.5.4.19); phosphoribosyl-ATP diphosphatase (EC 3.6.1.31). Genes: hisI (BWI95_19995, A0A807LPA1)
  1-(5-phospho-beta-D-ribosyl)-5'-AMP + H2O = 1-(5-phospho-beta-D-ribosyl)-5-[(5-phospho-beta-D-ribosylamino)methylideneamino]imidazole-4-carboxamide [RHEA:20049]
  1-(5-phospho-beta-D-ribosyl)-ATP + H2O = 1-(5-phospho-beta-D-ribosyl)-5'-AMP + diphosphate + H(+) [RHEA:22828]
Step 4 of 9: 1-(5-phosphoribosyl)-5-[(5-phosphoribosylamino)methylideneamino]imidazole-4-carboxamide isomerase (EC 5.3.1.16). Genes: hisA (BWI95_19985, A0A807LMA2)
  1-(5-phospho-beta-D-ribosyl)-5-[(5-phospho-beta-D-ribosylamino)methylideneamino]imidazole-4-carboxamide = 5-[(5-phospho-1-deoxy-D-ribulos-1-ylimino)methylamino]-1-(5-phospho-beta-D-ribosyl)imidazole-4-carboxamide [RHEA:15469]
Step 5 of 9: imidazole glycerol-phosphate synthase (EC 4.3.2.10). Genes: hisF (BWI95_19990, A0A807LLE0)
  5-[(5-phospho-1-deoxy-D-ribulos-1-ylimino)methylamino]-1-(5-phospho-beta-D-ribosyl)imidazole-4-carboxamide + L-glutamine = D-erythro-1-(imidazol-4-yl)glycerol 3-phosphate + 5-amino-1-(5-phospho-beta-D-ribosyl)imidazole-4-carboxamide + L-glutamate + H(+) [RHEA:24793]
Step 5 of 9: imidazole glycerol-phosphate synthase (EC 4.3.2.10); glutaminase (EC 3.5.1.2). Genes: hisH (BWI95_19980, A0A807LIR7)
  5-[(5-phospho-1-deoxy-D-ribulos-1-ylimino)methylamino]-1-(5-phospho-beta-D-ribosyl)imidazole-4-carboxamide + L-glutamine = D-erythro-1-(imidazol-4-yl)glycerol 3-phosphate + 5-amino-1-(5-phospho-beta-D-ribosyl)imidazole-4-carboxamide + L-glutamate + H(+) [RHEA:24793]
  L-glutamine + H2O = L-glutamate + NH4(+) [RHEA:15889]
Step 6 of 9: imidazoleglycerol-phosphate dehydratase (EC 4.2.1.19); histidinol-phosphatase (EC 3.1.3.15). Genes: hisB (BWI95_19975, A0A807LM45)
  D-erythro-1-(imidazol-4-yl)glycerol 3-phosphate = 3-(imidazol-4-yl)-2-oxopropyl phosphate + H2O [RHEA:11040]
  L-histidinol phosphate + H2O = L-histidinol + phosphate [RHEA:14465]
Step 7 of 9: histidinol-phosphate transaminase (EC 2.6.1.9). Genes: hisC (BWI95_19970, A0A807LIJ9)
  L-histidinol phosphate + 2-oxoglutarate = 3-(imidazol-4-yl)-2-oxopropyl phosphate + L-glutamate [RHEA:23744]
Step 9 of 9: histidinol dehydrogenase (EC 1.1.1.23). Genes: hisD (BWI95_19965, A0A807LKM6)
  L-histidinol + 2 NAD(+) + H2O = L-histidine + 2 NADH + 3 H(+) [RHEA:20641]
